Molybdopterin biosynthesis in Paraburkholderia phymatum STM815

Class: Cofactor biosynthesis. Proteins placed by automatic annotation (unreviewed entries).

Member: molybdopterin synthase (EC 2.8.1.12). Genes: Bphy_0935 (B2JG42)
  2 [molybdopterin-synthase sulfur-carrier protein]-C-terminal-Gly-aminoethanethioate + cyclic pyranopterin phosphate + H2O = molybdopterin + 2 [molybdopterin-synthase sulfur-carrier protein]-C-terminal Gly-Gly + 2 H(+) [RHEA:26333]
Member: molybdopterin adenylyltransferase (EC 2.7.7.75). Genes: Bphy_0779 (B2JF39)
  molybdopterin + ATP + H(+) = adenylyl-molybdopterin + diphosphate [RHEA:31331]
Member: molybdopterin molybdotransferase (EC 2.10.1.1). Genes: Bphy_0815 (B2JFH6), Bphy_0933 (B2JG40)
  adenylyl-molybdopterin + molybdate = Mo-molybdopterin + AMP + H(+) [RHEA:35047]
Member: GTP 3',8-cyclase (EC 4.1.99.22). Genes: moaA (Bphy_0817, B2JFH8)
  GTP + AH2 + S-adenosyl-L-methionine = (8S)-3',8-cyclo-7,8-dihydroguanosine 5'-triphosphate + 5'-deoxyadenosine + L-methionine + A + H(+) [RHEA:49576]
